Phosphatidylglycerol biosynthesis in Anaerotignum lactatifermentans DSM 14214

Class: Phospholipid metabolism. Proteins placed by automatic annotation (unreviewed entries).

Sub-pathway: phosphatidylglycerol from CDP-diacylglycerol
Step 1 of 2: CDP-diacylglycerol--glycerol-3-phosphate 1-phosphatidyltransferase (EC 2.7.8.5). Genes: SAMN02745138_02717 (A0A1M6X4C0)
  a CDP-1,2-diacyl-sn-glycerol + sn-glycerol 3-phosphate = a 1,2-diacyl-sn-glycero-3-phospho-(1'-sn-glycero-3'-phosphate) + CMP + H(+) [RHEA:12593]
